Organism: Hordeum vulgare
Source: MapMan bin assignment (PLAZA 5.0)

Genes assigned to this bin (1):
- Horvu_MOREX_6H01G396400

MapMan bin: Protein translocation > mitochondrion > inner mitochondrion membrane TIM22 insertion system > component Tim13
Identifier: 23.2.4.5
Parent bin: Protein translocation > mitochondrion > inner mitochondrion membrane TIM22 insertion system
